Pyridoxal 5'-phosphate salvage in Actinopolyspora mzabensis

Class: Cofactor metabolism. Proteins placed by automatic annotation (unreviewed entries).

Sub-pathway: pyridoxal 5'-phosphate from pyridoxine 5'-phosphate
Step 1 of 1: pyridoxal 5'-phosphate synthase (EC 1.4.3.5). Genes: pdxH (SAMN04487820_10854, A0A1G9C1F8)
  pyridoxine 5'-phosphate + O2 = pyridoxal 5'-phosphate + H2O2 [RHEA:15149]
  pyridoxamine 5'-phosphate + O2 + H2O = pyridoxal 5'-phosphate + H2O2 + NH4(+) [RHEA:15817]
